Pathway: Vitamin B6 metabolism - Pseudomonas azotoformans
KEGG pathway pazo00750
Organism: Pseudomonas azotoformans (Prokaryotes > Bacteria > other Gammaproteobacteria > Pseudomonas)
Projected from a reference pathway through KEGG orthologs, so not all of it need apply to this organism.
Class: Metabolism > Metabolism of cofactors and vitamins

Pyridoxal phosphate biosynthesis, erythrose-4P => pyridoxal-P (module M00124, complete in this genome)
1. D-Erythrose 4-phosphate <=> 4-Phospho-D-erythronate. D-Erythrose 4-phosphate + NAD+ + H2O <=> 4-Phospho-D-erythronate + NADH + H+ (R01825, EC 1.2.1.72). Catalysed by D-erythrose 4-phosphate dehydrogenase: gapA (AYR47_04700).
2. 4-Phospho-D-erythronate <=> 2-Oxo-3-hydroxy-4-phosphobutanoate. 4-Phospho-D-erythronate + NAD+ <=> 2-Oxo-3-hydroxy-4-phosphobutanoate + NADH + H+ (R04210, EC 1.1.1.290). Catalysed by erythronate-4-phosphate dehydrogenase: AYR47_14995.
3. 2-Oxo-3-hydroxy-4-phosphobutanoate <=> O-Phospho-4-hydroxy-L-threonine. O-Phospho-4-hydroxy-L-threonine + 2-Oxoglutarate <=> 2-Oxo-3-hydroxy-4-phosphobutanoate + L-Glutamate (R05085, EC 2.6.1.52). Catalysed by phosphoserine aminotransferase: AYR47_15370.
4. O-Phospho-4-hydroxy-L-threonine => 2-Amino-3-oxo-4-phosphonooxybutyrate. O-Phospho-4-hydroxy-L-threonine + NAD+ <=> 2-Amino-3-oxo-4-phosphonooxybutyrate + NADH + H+ (R05681, EC 1.1.1.262). Catalysed by 4-hydroxythreonine-4-phosphate dehydrogenase: AYR47_04065.
5. 2-Amino-3-oxo-4-phosphonooxybutyrate => 3-Amino-2-oxopropyl phosphate. 2-Amino-3-oxo-4-phosphonooxybutyrate <=> 3-Amino-2-oxopropyl phosphate + CO2 (R07406, EC 1.1.1.262). Catalysed by 4-hydroxythreonine-4-phosphate dehydrogenase: AYR47_04065.
6. 3-Amino-2-oxopropyl phosphate => Pyridoxine phosphate. 3-Amino-2-oxopropyl phosphate + 1-Deoxy-D-xylulose 5-phosphate <=> Pyridoxine phosphate + Orthophosphate + 2 H2O (R05838, EC 2.6.99.2). Catalysed by pyridoxine 5-phosphate synthase: AYR47_12610.
7. Pyridoxine phosphate => Pyridoxal phosphate. Pyridoxine phosphate + Oxygen <=> Hydrogen peroxide + Pyridoxal phosphate (R00278, EC 1.4.3.5). Catalysed by pyridoxamine 5'-phosphate oxidase: AYR47_13895.

Further reactions
O-Phospho-4-hydroxy-L-threonine => 4-Hydroxy-L-threonine. O-Phospho-4-hydroxy-L-threonine + H2O <=> 4-Hydroxy-L-threonine + Orthophosphate (R05086, EC 4.2.3.1). Catalysed by threonine synthase: AYR47_00930.
Pyridoxal => Pyridoxal phosphate. ATP + Pyridoxal <=> ADP + Pyridoxal phosphate (R00174, EC 2.7.1.35). Catalysed by pyridoxine kinase: AYR47_06575.
Pyridoxine <=> Pyridoxal. Pyridoxine + Oxygen <=> Pyridoxal + Hydrogen peroxide (R01711, EC 1.4.3.5). Catalysed by pyridoxamine 5'-phosphate oxidase: AYR47_13895.
Pyridoxine => Pyridoxine phosphate. ATP + Pyridoxine <=> ADP + Pyridoxine phosphate (R01909, EC 2.7.1.35). Catalysed by pyridoxine kinase: AYR47_06575.
Pyridoxamine phosphate => Pyridoxal phosphate. Pyridoxamine phosphate + H2O + Oxygen <=> Pyridoxal phosphate + Ammonia + Hydrogen peroxide (R00277, EC 1.4.3.5). Catalysed by pyridoxamine 5'-phosphate oxidase: AYR47_13895.
Pyridoxamine <=> Pyridoxal. Pyridoxamine + H2O + Oxygen <=> Pyridoxal + Ammonia + Hydrogen peroxide (R01710, EC 1.4.3.5). Catalysed by pyridoxamine 5'-phosphate oxidase: AYR47_13895.
Pyridoxamine => Pyridoxamine phosphate. ATP + Pyridoxamine <=> ADP + Pyridoxamine phosphate (R02493, EC 2.7.1.35). Catalysed by pyridoxine kinase: AYR47_06575.

Modules complete in this genome
Pyridoxal phosphate biosynthesis, erythrose-4P => pyridoxal-P (M00124)
